Quorum sensing - Desulforamulus ferrireducens
KEGG pathway dfg02024
Organism: Desulforamulus ferrireducens (Prokaryotes > Bacteria > Clostridia > Desulforamulus)
Derived from the reference map by orthology, which does not show that the pathway is active here.
Class: Cellular Processes > Cellular community - prokaryotes

[Interactions and regulation (reference wiring, genes placed by orthology)]
  Key: -> activation, -| inhibition, => induced expression, =| repressed expression, --- binding, -+- dissociation, ..> indirect effect, -/- lost interaction, ... state change.
  B0537_14390 [spo0F]/B0537_15800 [spo0F] -> B0537_05120 [spo0A] (phosphorylation)

[Genes]
  B0537_09305: RNA chaperone Hfq [K03666]
  B0537_11975: anthranilate synthase component I [K01657; EC 4.1.3.27]
  B0537_11970: aminodeoxychorismate/anthranilate synthase component II [K01658; EC 4.1.3.27]
  B0537_08235: branched-chain amino acid ABC transporter substrate-binding protein [K01999]
  B0537_14670: branched-chain amino acid ABC transporter substrate-binding protein [K01999]
  B0537_08210: branched-chain amino acid ABC transporter permease [K01997]
  B0537_08240: branched-chain amino acid ABC transporter permease [K01997]
  B0537_14665: branched-chain amino acid ABC transporter permease [K01997]
  B0537_08215: branched-chain amino acid ABC transporter permease [K01998]
  B0537_08245: branched-chain amino acid ABC transporter permease [K01998]
  B0537_14660: branched-chain amino acid ABC transporter permease [K01998]
  livG (B0537_08220): high-affinity branched-chain amino acid ABC transporter ATP-binding protein LivG [K01995]
  B0537_08250: ABC transporter ATP-binding protein [K01995]
  livG (B0537_14655): high-affinity branched-chain amino acid ABC transporter ATP-binding protein LivG [K01995]
  B0537_08225: ABC transporter ATP-binding protein [K01996]
  B0537_08255: ABC transporter ATP-binding protein [K01996]
  B0537_14650: ABC transporter ATP-binding protein [K01996]
  B0537_14840: long-chain fatty acid--CoA ligase [K01897; EC 6.2.1.3]
  B0537_02930: hypothetical protein [K10914]
  B0537_03945: cAMP-binding protein [K10914]
  B0537_06025: Crp/Fnr family transcriptional regulator [K10914]
  B0537_15285: glycoside hydrolase family 26 [K01218; EC 3.2.1.78]
  B0537_10470: riboflavin biosynthesis protein RibD [K11752; EC 3.5.4.26, 1.1.1.193]
  B0537_01215: hypothetical protein [K09936]
  B0537_13765: accessory regulator AgrB [K07813]
  B0537_03340: ABC transporter substrate-binding protein [K02035]
  B0537_12685: ABC transporter substrate-binding protein [K02035]
  B0537_12680: peptide ABC transporter permease [K02033]
  B0537_12675: peptide ABC transporter permease [K02034]
  B0537_12670: peptide ABC transporter ATP-binding protein [K02031]
  B0537_12665: peptide ABC transporter substrate-binding protein [K02032]
  B0537_00640: hypothetical protein [K03217]
  B0537_01875: preprotein translocase subunit SecE [K03073]
  B0537_15120: preprotein translocase subunit SecG [K03075]
  B0537_02045: preprotein translocase subunit SecY [K03076]
  B0537_07930: preprotein translocase subunit YajC [K03210]
  B0537_15310: preprotein translocase subunit SecA [K03070; EC 7.4.2.8]
  B0537_10335: signal recognition particle-docking protein FtsY [K03110]
  B0537_10225: signal recognition particle protein [K03106; EC 3.6.5.4]
  B0537_14390: response regulator [K02490]
  B0537_15800: two-component system response regulator [K02490]
  B0537_05120: sporulation transcription factor Spo0A [K07699]
  B0537_14010: phospholipase [K01114; EC 3.1.4.3]
